One subsystem of 2707299.3 (emmamglass/ProbioticsAndWomensHealth), a genome-scale metabolic model of Adlercreutzia hattorii: 4 reactions and 1 gene.
The model file names no subsystems; reactions are grouped by the subsystem or pathway that their identifiers have in BiGG, VMH, KEGG or MetaCyc, so a group may be only a fragment of its pathway.
Identifiers like btp:D805_0402 are KEGG genes, often of other species, which seem to stand in for this genome's matching genes.

- Glycochenodeoxycholate + H2O <-> Chenodiol + Glycine in the cytosol. Glycochenodeoxycholate amidohydrolase (EC 3.5.1.24), encoded by btp:D805_0402.
- Glycocholate + H2O <-> Cholate + Glycine in the cytosol. Glycocholate amidohydrolase (EC 3.5.1.24), encoded by btp:D805_0402.
- Taurocholate + H2O <-> Taurine + Cholate in the cytosol. Taurocholate amidohydrolase (EC 3.5.1.24), encoded by btp:D805_0402.
- Taurochenodeoxycholate + H2O <-> Taurine + Chenodiol in the cytosol. chenodeoxycholoyltaurine amidohydrolase (EC 3.5.1.24, 3.5.1.74), encoded by btp:D805_0402.

Subsystem: Primary bile acid biosynthesis